3-deoxy-D-manno-octulosonate biosynthesis in Endozoicomonas numazuensis

Class: Carbohydrate biosynthesis. Proteins placed by automatic annotation (unreviewed entries).

Sub-pathway: 3-deoxy-D-manno-octulosonate from D-ribulose 5-phosphate
Step 2 of 3: 3-deoxy-8-phosphooctulonate synthase (EC 2.5.1.55). Genes: kdsA (GZ78_09000, A0A081NH71)
  D-arabinose 5-phosphate + phosphoenolpyruvate + H2O = 3-deoxy-alpha-D-manno-2-octulosonate-8-phosphate + phosphate [RHEA:14053]
